# Flagellar assembly - Paraglaciecola sp. T6c
KEGG pathway pat02040
Organism: Paraglaciecola sp. T6c (Prokaryotes > Bacteria > other Gammaproteobacteria > Paraglaciecola)
The steps and any description are KEGG's general ones. This genome's genes are matched to them by orthology.
Class: Cellular Processes > Cell motility

[Genes]
Patl_3048: flagellar hook-basal body complex subunit FliE [K02408]
Patl_3047: flagellar M-ring protein FliF [K02409]
Patl_3046: flagellar motor switch protein FliG [K02410]
Patl_3045: flagellar assembly protein FliH [K02411]
Patl_3044: flagellar protein export ATPase FliI [K02412; EC 7.4.2.8]
Patl_3043: flagellar export protein FliJ [K02413]
Patl_3042: flagellar hook-length control protein [K02414]
Patl_0065: flagellar basal body-associated protein FliL [K02415]
Patl_3041: flagellar basal body-associated protein FliL [K02415]
Patl_3040: flagellar motor switch protein FliM [K02416]
Patl_3039: flagellar motor switch protein FliN [K02417]
Patl_3038: flagellar biosynthesis protein, FliO [K02418]
Patl_3037: flagellar biosynthetic protein FliP [K02419]
Patl_3036: flagellar biosynthetic protein FliQ [K02420]
Patl_3035: flagellar biosynthetic protein FliR [K02421]
Patl_3033: flagellar biosynthesis protein FlhA [K02400]
Patl_3034: flagellar biosynthetic protein FlhB [K02401]
Patl_3103: flagella basal body P ring formation protein FlgA [K02386]
Patl_3100: flagellar basal-body rod protein FlgB [K02387]
Patl_3099: flagellar basal-body rod protein FlgC [K02388]
Patl_3098: flagellar hook capping protein [K02389]
Patl_3097: flagellar basal body FlaE [K02390]
Patl_3096: flagellar basal-body rod protein FlgF [K02391]
Patl_3095: flagellar basal-body rod protein FlgG [K02392]
Patl_2812: flagellar L-ring protein [K02393]
Patl_3094: flagellar L-ring protein [K02393]
Patl_3093: flagellar P-ring protein [K02394]
Patl_3092: flagellar rod assembly protein/muramidase FlgJ [K02395]
Patl_3091: flagellar hook-associated protein FlgK [K02396]
Patl_3090: flagellar hook-associated protein 3 [K02397]
Patl_3106: protein of unknown function DUF400 [K09860]
Patl_0993: Sel1-like repeat [K21217]
Patl_1400: OmpA/MotB [K21218]
Patl_3052: flagellin-like protein [K02406]
Patl_3085: flagellin-like protein [K02406]
Patl_3087: flagellin-like protein [K02406]
Patl_3088: flagellin-like protein [K02406]
Patl_3083: flagellar hook-associated 2-like protein [K02407]
Patl_3082: flagellar protein FliS [K02422]
Patl_1322: MotA/TolQ/ExbB proton channel [K02556]
Patl_1323: OmpA/MotB [K02557]
Patl_3104: anti-sigma-28 factor, FlgM [K02398]
Patl_3105: FlgN [K02399]
Patl_1038: RNA polymerase, sigma 70 subunit, RpoD [K03086]
Patl_3051: sigma54 specific transcriptional regulator, Fis family [K10941]
Patl_0568: RNA polymerase, sigma 54 subunit, RpoN/SigL [K03092]
Patl_3049: two component, sigma54 specific, transcriptional regulator, Fis family [K10943]
Patl_3030: RNA polymerase, sigma 28 subunit, SigD/FliA/WhiG [K02405]
